PHAs Metabolism in Nioella sediminis JS7 11
Subsystem of EMBL GEMs Nioella sediminis JS7 11, a genome-scale metabolic model of Nioella sediminis JS7 11. It holds 14 reactions and 2 genes.
The model file names no subsystems; reactions are grouped by the subsystem or pathway that their identifiers have in BiGG, VMH, KEGG or MetaCyc, so a group may be only a fragment of its pathway.

1. DPHAPC100
   Coenzyme A + C10:0-Medium-chain length Polyhydroxyalkanoate. → (R)-Hydroxydecanoyl-CoA + Medium-chain length Polyhydroxyalkanoate growing.  (cytosol)
   Genes: WP_071691542.1

2. PHAPC100
   (R)-Hydroxydecanoyl-CoA + Medium-chain length Polyhydroxyalkanoate growing. → Coenzyme A + C10:0-Medium-chain length Polyhydroxyalkanoate.  (cytosol)
   Genes: WP_071688404.1

3. PHAPC120
   (R)-3-Hydroxydodecanoyl-CoA + Medium-chain length Polyhydroxyalkanoate growing. → Coenzyme A + C12:0-Medium-chain length Polyhydroxyalkanoate.  (cytosol)
   Genes: WP_071688404.1

4. DPHAPC120
   Coenzyme A + C12:0-Medium-chain length Polyhydroxyalkanoate. → (R)-3-Hydroxydodecanoyl-CoA + Medium-chain length Polyhydroxyalkanoate growing.  (cytosol)
   Genes: WP_071691542.1

5. PHAPC121
   (R)-Hydroxydodecanoyl-5-en-CoA + Medium-chain length Polyhydroxyalkanoate growing. → Coenzyme A + C12:1-Medium-chain length Polyhydroxyalkanoate.  (cytosol)
   Genes: WP_071688404.1

6. DPHAPC121
   Coenzyme A + C12:1-Medium-chain length Polyhydroxyalkanoate. → (R)-Hydroxydodecanoyl-5-en-CoA + Medium-chain length Polyhydroxyalkanoate growing.  (cytosol)
   Genes: WP_071691542.1

7. PHAPC140
   (R)-3-hydroxytetradecanoyl-coa + Medium-chain length Polyhydroxyalkanoate growing. → Coenzyme A + C14:0-Medium-chain length Polyhydroxyalkanoate.  (cytosol)
   Genes: WP_071688404.1

8. DPHAPC140
   Coenzyme A + C14:0-Medium-chain length Polyhydroxyalkanoate. → (R)-3-hydroxytetradecanoyl-coa + Medium-chain length Polyhydroxyalkanoate growing.  (cytosol)
   Genes: WP_071691542.1

9. PHAPC141
   (R)-3-hydroxy-cis-myristol-7-eoyl-CoA + Medium-chain length Polyhydroxyalkanoate growing. → Coenzyme A + C14:1-Medium-chain length Polyhydroxyalkanoate.  (cytosol)
   Genes: WP_071688404.1

10. DPHAPC141
   Coenzyme A + C14:1-Medium-chain length Polyhydroxyalkanoate. → (R)-3-hydroxy-cis-myristol-7-eoyl-CoA + Medium-chain length Polyhydroxyalkanoate growing.  (cytosol)
   Genes: WP_071691542.1

11. PHAPC60
   (R)-Hydroxyhexanoyl-CoA + Medium-chain length Polyhydroxyalkanoate growing. → Coenzyme A + C6:0-Medium-chain length Polyhydroxyalkanoate  (cytosol)
   Genes: WP_071688404.1

12. DPHAPC60
   Coenzyme A + C6:0-Medium-chain length Polyhydroxyalkanoate → (R)-Hydroxyhexanoyl-CoA + Medium-chain length Polyhydroxyalkanoate growing.  (cytosol)
   Genes: WP_071691542.1

13. PHAPC80
   (R)-Hydroxyoctanoyl-CoA + Medium-chain length Polyhydroxyalkanoate growing. → Coenzyme A + C8:0-Medium-chain length Polyhydroxyalkanoate.  (cytosol)
   Genes: WP_071688404.1

14. DPHAPC80
   Coenzyme A + C8:0-Medium-chain length Polyhydroxyalkanoate. → (R)-Hydroxyoctanoyl-CoA + Medium-chain length Polyhydroxyalkanoate growing.  (cytosol)
   Genes: WP_071691542.1